Ugdh
Organism: Rattus norvegicus (translated from human by orthology)
Identifier: G3V6C4

Regulation collected from pathway and interaction resources:
- Signalling regulators without a cited paper, each acts on Ugdh: Cdk1 [PhosphoSite, iPTMnet]
- Sp1 (Transcription factor Sp1) induces transcription of Ugdh [DoRothEA-A, ExTRI, GEREDB, ORegAnno, PAZAR, TRRUST, DoRothEA confidence A; PMID 12682078, 16002992, 18717819, 21576248]
- A0A0G2JSI8 regulates transcription of Ugdh [HTRIdb; PMID 20610535]
- Ppara (Peroxisome proliferator-activated receptor alpha) represses transcription of Ugdh [ExTRI, NTNU.Curated; PMID 16292757]
- Rxra represses transcription of Ugdh [ExTRI, NTNU.Curated; PMID 16292757]
- Binding partners, no direction known: A6HWM1 [HPRD, SPIKE; PMID 16169070]